# M1ap
Organism: Mus musculus (translated from human by orthology)
Identifier: Q9Z0E1
Protein name: Meiosis 1 arrest protein

Regulation collected from pathway and interaction resources:
- Ar (Androgen receptor) regulates transcription of M1ap [HTRIdb; PMID 20610535]
- Binding partners, no direction known: Crx [HPRD, HuRI, IntAct; PMID 16189514, 32296183]; M1ap [HuRI, IntAct; PMID 25416956, 32296183]